Protein homeostasis > protein storage > vegetative storage protein activities > acid phosphatase storage protein
Spirodela polyrhiza, MapMan bin assignment (MapMan store resource 545)

Identifier: 19.5.2.1
Parent bin: Protein homeostasis > protein storage > vegetative storage protein activities

Genes assigned to this bin (2):
- spipo21g0033400
- spipo16g0001500
